A KEGG organism pathway
Organism: Streptomyces laurentii (Prokaryotes > Bacteria > Actinomycetota > Streptomyces)
The steps and any description are KEGG's general ones. This genome's genes are matched to them by orthology.

Interactions and regulation (reference wiring, genes placed by orthology):
* Key: -> activation, -| inhibition, => induced expression, =| repressed expression, --- binding, -+- dissociation, ..> indirect effect, -/- lost interaction, ... state change.
* Orthophosphate is linked to the complex of SLA_3992 [pstB] + SLA_3993 [pstA] + SLA_3994 [pstC] + SLA_3995 [pstS] (relation type not given)
* Teichoic acid is linked to the complex of SLA_2717 [tagH]/SLA_6403 [tagH] + SLA_2716 [tagG]/SLA_6402 [tagG] (relation type not given)
* Alkanesulfonate is linked to the complex of SLA_6008 [ssuB] + SLA_6007 [ssuC] + SLA_6009 [ssuA] (relation type not given)
* Hemine is linked to the complex of SLA_4231 [hrtA]/SLA_5326 [hrtA]/SLA_6182 [hrtA] + SLA_4232 [hrtB]/SLA_5325 [hrtB]/SLA_6181 [hrtB] (relation type not given)
* Oleandomycin is linked to the complex of SLA_1841 [oleC4] + SLA_1842 [oleC5] (relation type not given)
* Spermidine/Putrescine is linked to the complex of SLA_5539 [potA]/SLA_6999 [potA] + SLA_5540 [potB]/SLA_6997 [potB] + SLA_5541 [potC]/SLA_6998 [potC] + SLA_5526 [potD]/SLA_5538 [potD]/SLA_6996 [potD] (relation type not given)
* Thiamine is linked to the complex of SLA_5518 [thiQ] + SLA_5517 [thiP] + SLA_5516 [thiB] (relation type not given)
* Molybdate is linked to the complex of SLA_0608 [modC] + SLA_0607 [modA]/SLA_7092 [modA] (relation type not given)
* L-Glutamate is linked to the complex of SLA_5646 [gluA]/SLA_6207 [gluA] + SLA_5643 [gluD]/SLA_6210 [gluD] + SLA_5644 [gluC]/SLA_6209 [gluC] + SLA_5645 [gluB]/SLA_6208 [gluB] (relation type not given)
* 2-Aminoethylphosphonate is linked to the complex of SLA_2580 [phnV] + SLA_2582 [phnT] + SLA_2579 [phnS] + SLA_2581 [phnU] (relation type not given)
* Maltose/Maltodextrin is linked to SLA_4081 [msmX] (relation type not given)
* Betaine/Choline/L-Proline is linked to the complex of SLA_1156 [proV] + SLA_1155 [proW] (relation type not given)
* Betaine/Choline/L-Proline is linked to the complex of SLA_2661 [opuA]/SLA_3318 [opuA] + SLA_2660 [opuBD] group (SLA_2660 [opuBD], SLA_2662 [opuBD], SLA_3316 [opuBD], SLA_3317 [opuBD]) + SLA_2663 [opuC]/SLA_3315 [opuC] (relation type not given)
* Galactose oligosaccharide/Cyclomaltodextrin/Maltodextrin is linked to the complex of SLA_4081 [msmX] + SLA_1812 [ganQ] + SLA_1813 [ganP] + SLA_1814 [cycB] (relation type not given)
* L-Valine/L-Leucine/L-Isoleucine is linked to the complex of SLA_1532 [livF] + SLA_1531 [livG] + SLA_1528 [livH] + SLA_1527 [livK]/SLA_4321 [livK] (relation type not given)
* Melibiose/Raffinose/Isomaltotriose is linked to SLA_4081 [msmX] (relation type not given)
* Lactose/L-Arabinose is linked to the complex of SLA_7029 [lacG]/SLA_7524 [lacG] + SLA_7030 [lacF]/SLA_7525 [lacF] + SLA_7031 [lacE]/SLA_7526 [lacE] (relation type not given)
* Mannitol/D-Sorbitol is linked to SLA_4081 [msmX] (relation type not given)
* D-Methionine is linked to the complex of SLA_1065 [metN] + SLA_1064 [metI] + SLA_1063 [metQ] (relation type not given)
* Sucrose/Maltose/alpha,alpha-Trehalose is linked to the complex of SLA_2712 [aglE] + SLA_4081 [msmX] + SLA_2714 [aglG] + SLA_2713 [aglF] (relation type not given)
* Oligopeptide is linked to the complex of SLA_4940 [oppF]/SLA_4945 [oppF] + SLA_4939 [oppD]/SLA_4944 [oppD] + SLA_4938 [oppC]/SLA_4943 [oppC] + SLA_4937 [oppB]/SLA_4942 [oppB] + SLA_4936 [oppA]/SLA_4941 [oppA] (relation type not given)
* N-Acetyl-D-glucosamine is linked to the complex of SLA_5876 [ngcG] + SLA_5875 [ngcF] + SLA_5874 [ngcE] (relation type not given)
* Cellobiose is linked to the complex of SLA_4081 [msmX] + SLA_0112 [cebG] + SLA_0111 [cebF] + SLA_0110 [cebE] (relation type not given)
* alpha-1,5-L-Arabinobiose/alpha-1,5-L-Arabinotriose/alpha-1,5-L-Arabinotetraose is linked to SLA_4081 [msmX] (relation type not given)
* Chitobiose is linked to the complex of SLA_5071 [dasC] + SLA_5070 [dasB] + SLA_5069 [dasA]/SLA_6645 [dasA] + SLA_4081 [msmX] (relation type not given)
* Xylobiose is linked to the complex of SLA_1894 [bxlG] + SLA_1893 [bxlF] + SLA_1892 [bxlE] (relation type not given)
* Coelichelin/Fe-enterobactin is linked to the complex of SLA_2531 [desE]/SLA_1903 [fagD] + SLA_4254 [fepD] + SLA_1329 [fepC]/SLA_4252 [fepC] + SLA_1330 [fepG]/SLA_4253 [fepG] (relation type not given)
* D-Glucose/D-Mannose is linked to SLA_4081 [msmX] (relation type not given)
* Adenosine/Inosine/Uridine is linked to the complex of SLA_4743 [bmpA] + SLA_4746 [nupC] + SLA_4744 [nupA] + SLA_4745 [nupB] (relation type not given)
* Zinc cation is linked to the complex of SLA_2112 [znuC] + SLA_2113 [znuB] + SLA_2111 [znuA] (relation type not given)
* D-Xylose is linked to the complex of SLA_5879 [xylG] + SLA_5880 [xylH] + SLA_5878 [xylF] (relation type not given)
* AI-2/D-Ribose/D-Xylose is linked to the complex of SLA_6231 [rbsA] + SLA_6230 [rbsC] + SLA_6229 [rbsB] (relation type not given)
* Cobalt ion is linked to the complex of SLA_2958 [cbiQ] + SLA_2959 [cbiM] + SLA_2957 [cbiO] (relation type not given)
* Nickel is linked to the complex of SLA_2958 [cbiQ] + SLA_2959 [cbiM] + SLA_2957 [cbiO] (relation type not given)
* Biotin is linked to SLA_2310 [bioY] (relation type not given)
* Biotin is linked to the complex of SLA_1947 [ecfT] + SLA_2310 [bioY] (relation type not given)

Genes:
* SLA_1531: ABC transporter-like protein [K01995]
* SLA_1532: urea ABC transporter, ATP-binding protein urtE [K01996]
* SLA_1528: high-affinity branched-chain amino acid transport system permease protein livH [K01997]
* SLA_1527: branched chain amino acid binding protein [K01999]
* SLA_4321: lipoprotein [K01999]
* SLA_1156: glycine betaine ABC transporter ATP-binding protein [K02000; EC 7.6.2.9]
* SLA_1155: glycine betaine ABC transporter substrate-binding and permease component [K02001, K02002]
* SLA_2957: ABC transport protein [K02006]
* SLA_2959: ABC-type cobalt transporter [K02007]
* SLA_2958: integral membrane transport protein [K02008]
* SLA_0608: molybdate ABC transporter, inner membrane subunit [K02017, K02018; EC 7.3.2.5]
* SLA_0607: molybdenum ABC transporter periplasmic molybdate-binding protein [K02020]
* SLA_7092: ABC transporter, periplasmic molybdate [K02020]
* SLA_3992: phosphate ABC transporter ATP-binding protein [K02036; EC 7.3.2.1]
* SLA_3994: pstC protein [K02037]
* SLA_3993: phosphate ABC transporter permease [K02038]
* SLA_3995: phosphate ABC transporter, periplasmic phosphate-binding protein pstS [K02040]
* SLA_5518: Fe(3+) ions import ATP-binding protein fbpC [K02062; EC 7.6.2.15]
* SLA_5517: ABC transporter integral membrane protein [K02063]
* SLA_5516: ABC transporter substrate-binding protein [K02064]
* SLA_1065: ABC transporter ATP-binding protein [K02071]
* SLA_1064: ABC transporter permease [K02072]
* SLA_1063: ABC transporter substrate-binding protein [K02073]
* SLA_2310: biotin synthase [K03523]
* SLA_2663: ABC transporter substrate-binding protein [K05845]
* SLA_3315: L-proline glycine betaine binding ABC transporter protein proX [K05845]
* SLA_2660: ABC transporter permease [K05846]
* SLA_2662: binding-protein-dependent transport system inner membrane protein [K05846]
* SLA_3316: ABC transporter permease [K05846]
* SLA_3317: ABC transporter permease [K05846]
* SLA_2661: proline/glycine/betaine ABC transporter ATPase [K05847; EC 7.6.2.9]
* SLA_3318: ABC transporter ATP-binding protein [K05847; EC 7.6.2.9]
* SLA_6227: D-ribose pyranase [K06726; EC 5.4.99.62]
* SLA_4743: lipoprotein [K07335]
* SLA_2716: ABC-2 type transporter [K09692]
* SLA_6402: ABC transporter permease [K09692]
* SLA_2717: ABC transporter ATP-binding protein [K09693; EC 7.5.2.4]
* SLA_6403: teichoic acid export ATP-binding protein tagH [K09693; EC 7.5.2.4]
* SLA_2704: cell division protein ftsX [K09811]
* SLA_2705: ABC transporter ATP-binding protein [K09812]
* SLA_4232: ABC-type antimicrobial peptide transport system [K09813]
* SLA_5325: ABC transport system transmembrane protein [K09813]
* SLA_6181: ABC transport system transmembrane protein [K09813]
* SLA_4231: ABC transport system ATP-binding protein [K09814; EC 7.6.2.-]
* SLA_5326: ABC transport system ATP-binding protein [K09814; EC 7.6.2.-]
* SLA_6182: ABC transport system ATP-binding protein [K09814; EC 7.6.2.-]
* SLA_2111: metal transport ABC transporter substrate-binding protein [K09815]
* SLA_2113: metal transport ABC transporter [K09816]
* SLA_2112: metal transport ABC transporter [K09817; EC 7.2.2.20]
* SLA_5645: glutamate binding periplasmic protein [K10005]
* SLA_6208: glutamate-binding protein of ABC transporter system [K10005]
* SLA_5644: polar amino acid ABC transporter, inner membrane subunit [K10006]
* SLA_6209: polar amino acid ABC transporter inner membrane subunit [K10006]
* SLA_5643: glutamate ABC transporter permease [K10007]
* SLA_6210: glutamate permease [K10007]
* SLA_5646: glutamate uptake system ATP-binding protein [K10008; EC 7.4.2.1]
* SLA_6207: glutamate ABC transporter ATP-binding protein [K10008; EC 7.4.2.1]
* SLA_4081: ABC transporter ATP-binding protein [K10112; EC 7.5.2.-]
* SLA_7031: ABC transporter substrate-binding protein [K10188]
* SLA_7526: extracellular solute-binding protein family 1 [K10188]
* SLA_7030: L-arabinose ABC transporter permease [K10189]
* SLA_7525: binding-protein-dependent transporter inner membrane component [K10189]
* SLA_7029: L-arabinose ABC transporter permease [K10190]
* SLA_7524: binding-protein-dependent transporter inner membrane component [K10190]
* SLA_5874: extracellular solute-binding domain-containing protein [K10200]
* SLA_5875: ABC-type sugar transport system, permease component [K10201]
* SLA_5876: hypothetical protein [K10202]
* SLA_2712: alpha-glucosides-binding periplasmic protein aglE precursor [K10232]
* SLA_2713: integral membrane transporter [K10233]
* SLA_2714: ABC transporter permease [K10234]
* SLA_0110: cellobiose ABC transporter solute-binding protein [K10240]
* SLA_0111: sugar transport permease [K10241]
* SLA_0112: ABC transporter sugar permease [K10242]
* SLA_6229: inner-membrane translocator [K10439]
* SLA_6230: D-ribose ABC transporter permease [K10440]
* SLA_6231: ABC transporter, ATP binding component [K10441; EC 7.5.2.7]
* SLA_5878: xylose binding protein [K10543]
* SLA_5880: ABC transporter permease protein [K10544]
* SLA_5879: ATP-binding protein of sugar ABC transporter [K10545; EC 7.5.2.10]
* SLA_4940: peptide ABC transporter ATPase [K10823]
* SLA_4945: peptide ABC transporter ATPase [K10823]
* SLA_5526: polyamine ABC transporter substrate-binding protein [K11069]
* SLA_5538: putrescine ABC transporter putrescine-binding protein potF [K11069]
* SLA_6996: spermidine/putrescine ABC transporter periplasmic spermidine/putrescine-binding protein [K11069]
* SLA_5541: polyamine ABC-transporter integral membrane protein [K11070]
* SLA_6998: spermidine/putrescine ABC transporter permease [K11070]
* SLA_5540: polyamine ABC transporter permease protein [K11071]
* SLA_6997: spermidine/putrescine ABC transporter permease [K11071]
* SLA_5539: putrescine transport ATP-binding protein potG [K11072; EC 7.6.2.11]
* SLA_6999: polyamine ABC transporter, ATP-binding protein [K11072; EC 7.6.2.11]
* SLA_2579: 2-aminoethylphosphonate ABC transporter periplasmic binding component [K11081]
* SLA_2580: binding-protein-dependent transport systems inner membrane component [K11082]
* SLA_2581: 2-aminoethylphosphonate ABC transporter permease protein I [K11083]
* SLA_2582: 2-aminoethylphosphonate ABC transporter ATP-binding protein [K11084]
* SLA_6009: ABC-type sulfate transporter periplasmic binding protein [K15553]
* SLA_6007: transport system integral membrane protein [K15554]
* SLA_6008: nodulation ABC transporter nodI [K15555; EC 7.6.2.14]
* SLA_4936: dipeptide-binding ABC transporter, periplasmic substrate-binding component [K15580]
* SLA_4941: oligopeptide ABC transporter substrate-binding protein [K15580]
* SLA_4937: dipeptide transport system permease protein dppB [K15581]
* SLA_4942: oligopeptide ABC transporter substrate-binding protein [K15581]
* SLA_4938: dipeptide transport system permease protein dppC [K15582]
* SLA_4943: oligopeptide transport system permease protein oppC [K15582]
* SLA_4939: oligopeptide transport ATP-binding protein oppD [K15583]
* SLA_4944: peptide ABC transporter ATPase [K15583]
* SLA_1814: extracellular solute-binding protein [K15770]
* SLA_1813: transport system inner membrane protein [K15771]
* SLA_1812: binding-protein-dependent transport systems inner membrane component [K15772]
* SLA_3743: transport ATP-binding protein cydCD [K16014]
* SLA_1947: integral membrane protein [K16785]
* SLA_1892: sugar-binding lipoprotein [K17326]
* SLA_1893: binding-protein-dependent transport protein [K17327]
* SLA_1894: binding-protein-dependent transport protein [K17328]
* SLA_5069: sugar transporter sugar binding protein [K17329]
* SLA_6645: sugar transporter sugar binding protein [K17329]
* SLA_5070: sugar ABC transporter permease [K17330]
* SLA_5071: sugar ABC transporter permease [K17331]
* SLA_3560: gntR family domain transcriptional regulator [K18230]
* SLA_5981: ABC transporter-like protein [K18230]
* SLA_6535: antibiotic ABC transporter ATP-binding protein [K18230]
* SLA_1841: daunorubicin resistance ATP-binding protein drrA [K18232]
* SLA_1842: ABC transporter, permease protein [K18233]
* SLA_2077: lipid A export ATP-binding/permease protein msbA [K18887]
* SLA_2078: lipid A export ATP-binding/permease protein msbA [K18888]
* SLA_4254: iron ABC transporter [K23186]
* SLA_1330: ABC-type Fe3+-siderophore transport system permease 2 component [K23187]
* SLA_4253: ABC-type Fe3+-siderophore transport system, permease 2 component [K23187]
* SLA_1329: ABC-type Fe3+-siderophore transport system, ATPase component [K23188; EC 7.2.2.17, 7.2.2.-]
* SLA_4252: ABC transporter-like protein [K23188; EC 7.2.2.17, 7.2.2.-]
* SLA_4745: sugar ABC transporter integral membrane protein [K23535]
* SLA_4746: sugar ABC transporter integral membrane protein [K23536]
* SLA_4744: sugar ABC transporter ATPase [K23537]
* SLA_1903: ABC Fe(3+) transporter, substrate binding component [K25286]
* SLA_2531: ferrichrome ABC transporter substrate-binding protein [K25287]

Name of this pathway: ABC transporters - Streptomyces laurentii
KEGG pathway slau02010
Class: Environmental Information Processing > Membrane transport

The ATP-binding cassette (ABC) transporters form one of the largest known protein families, and are widespread in bacteria, archaea, and eukaryotes. They couple ATP hydrolysis to active transport of a wide variety of substrates such as ions, sugars, lipids, sterols, peptides, proteins, and drugs. The structure of a prokaryotic ABC transporter usually consists of three components; typically two integral membrane proteins each having six transmembrane segments, two peripheral proteins that bind and hydrolyze ATP, and a periplasmic (or lipoprotein) substrate-binding protein. Many of the genes for the three components form operons as in fact observed in many bacterial and archaeal genomes. On the other hand, in a typical eukaryotic ABC transporter, the membrane spanning protein and the ATP-binding protein are fused, forming a multi-domain protein with the membrane-spanning domain (MSD) and the nucleotide-binding domain (NBD).
